A KEGG organism pathway
Organism: Caproiciproducens sp. NJN-50 (Prokaryotes > Bacteria > Clostridia > Caproiciproducens)
Derived from the reference map by orthology, which does not show that the pathway is active here.
Only part of this genome's gene assignments is listed here.

[Reaction sequence 1]
Step 1: D-Glucose 1-phosphate => dTDP-glucose. dTTP + D-Glucose 1-phosphate <=> Diphosphate + dTDP-glucose (R02328, EC 2.7.7.24). Catalysed by glucose-1-phosphate thymidylyltransferase: rfbA (EQM14_10125).
Step 2: dTDP-glucose => dTDP-4-oxo-6-deoxy-D-glucose. dTDP-glucose <=> dTDP-4-oxo-6-deoxy-D-glucose + H2O (R06513, EC 4.2.1.46). Catalysed by dTDP-glucose 4,6-dehydratase: rfbB (EQM14_10135).
Step 3: dTDP-4-oxo-6-deoxy-D-glucose <=> dTDP-4-dehydro-beta-L-rhamnose (R06514, EC 5.1.3.13). Catalysed by dTDP-4-dehydrorhamnose 3,5-epimerase: rfbC (EQM14_10130).
Step 4: dTDP-4-dehydro-beta-L-rhamnose => dTDP-L-rhamnose. dTDP-L-rhamnose + NADP+ <=> dTDP-4-dehydro-beta-L-rhamnose + NADPH + H+ (R02777, EC 1.1.1.133). Catalysed by dTDP-4-dehydrorhamnose reductase: rfbD (EQM14_10140).

[Reaction sequence 2 (genes listed for only part of it)]
Step 1: UDP-N-acetyl-alpha-D-glucosamine => UDP-N-acetyl-2-amino-2-deoxy-D-glucuronate. UDP-N-acetyl-alpha-D-glucosamine + 2 NAD+ + H2O <=> UDP-N-acetyl-2-amino-2-deoxy-D-glucuronate + 2 NADH + 2 H+ (R00421, EC 1.1.1.136). Catalysed by UDP-N-acetyl-D-glucosamine dehydrogenase: EQM14_12880.
Step 2: UDP-N-acetyl-2-amino-2-deoxy-D-glucuronate => UDP-2-acetamido-2-deoxy-alpha-D-ribo-hex-3-uluronate. UDP-N-acetyl-2-amino-2-deoxy-D-glucuronate + NAD+ <=> UDP-2-acetamido-2-deoxy-alpha-D-ribo-hex-3-uluronate + NADH + H+ (R10140, EC 1.1.1.335). Catalysed by UDP-N-acetyl-2-amino-2-deoxyglucuronate dehydrogenase: EQM14_12870.
Step 3: UDP-2-acetamido-2-deoxy-alpha-D-ribo-hex-3-uluronate => UDP-2-acetamido-3-amino-2,3-dideoxy-alpha-D-glucuronate. Reaction R10141.
Step 4: UDP-2-acetamido-3-amino-2,3-dideoxy-alpha-D-glucuronate => UDP-2,3-diacetamido-2,3-dideoxy-alpha-D-glucuronate. Acetyl-CoA + UDP-2-acetamido-3-amino-2,3-dideoxy-alpha-D-glucuronate <=> CoA + UDP-2,3-diacetamido-2,3-dideoxy-alpha-D-glucuronate (R10100, EC 2.3.1.201). Catalysed by UDP-2-acetamido-3-amino-2,3-dideoxy-glucuronate N-acetyltransferase: EQM14_12890.
Step 5: UDP-2,3-diacetamido-2,3-dideoxy-alpha-D-glucuronate <=> UDP-2,3-diacetamido-2,3-dideoxy-alpha-D-mannuronate (R09600, EC 5.1.3.23). Catalysed by UDP-GlcNAc3NAcA epimerase: EQM14_12865.

[Further reactions]
GDP-4-dehydro-6-deoxy-D-mannose => GDP-4-amino-4,6-dideoxy-alpha-D-mannose. GDP-4-amino-4,6-dideoxy-alpha-D-mannose + 2-Oxoglutarate <=> GDP-4-dehydro-6-deoxy-D-mannose + L-Glutamate (R10460, EC 2.6.1.102). Catalysed by perosamine synthetase: EQM14_03355.
N,N'-Diacetyllegionaminate => CMP-N,N'-diacetyllegionaminate. CTP + N,N'-Diacetyllegionaminate <=> CMP-N,N'-diacetyllegionaminate + Diphosphate (R10182, EC 2.7.7.82). Catalysed by CMP-N,N'-diacetyllegionaminic acid synthase: EQM14_03330.
D-Mannose 1-phosphate <=> GDP-mannose. GTP + D-Mannose 1-phosphate <=> Diphosphate + GDP-mannose (R00885, EC 2.7.7.13). Catalysed by mannose-1-phosphate guanylyltransferase: EQM14_09730, EQM14_11535; mannose-1-phosphate guanylyltransferase: EQM14_05070.
D-Glucose 1-phosphate <=> UDP-glucose. UTP + D-Glucose 1-phosphate <=> Diphosphate + UDP-glucose (R00289, EC 2.7.7.9). Catalysed by UTP--glucose-1-phosphate uridylyltransferase: EQM14_11705.
N-Acetyl-alpha-D-glucosamine 1-phosphate => UDP-N-acetyl-alpha-D-glucosamine. UTP + N-Acetyl-alpha-D-glucosamine 1-phosphate <=> Diphosphate + UDP-N-acetyl-alpha-D-glucosamine (R00416, EC 2.7.7.23). Catalysed by bifunctional UDP-N-acetylglucosamine pyrophosphorylase / glucosamine-1-phosphate N-acetyltransferase: EQM14_03030, EQM14_15165.

Name of this pathway: O-Antigen nucleotide sugar biosynthesis - Caproiciproducens sp. NJN-50
KEGG pathway capr00541
Class: Metabolism > Glycan biosynthesis and metabolism

[Modules complete in this genome]
dTDP-L-Rha biosynthesis, Glc-1P => dTDP-L-Rha (M00793)
UDP-ManNAc3NAcA biosynthesis, UDP-GlcNAc => UDP-ManNAc3NAcA (M01035)
